Phosphatidylserine biosynthesis in Casuarius casuarius

Class: Phospholipid metabolism. Proteins placed by automatic annotation (unreviewed entries).

Member: L-serine-phosphatidylethanolamine phosphatidyltransferase (EC 2.7.8.29). Genes: Ptdss1_1 (CASCAS_R04045, A0A7K8NT23)
  a 1,2-diacyl-sn-glycero-3-phosphoethanolamine + L-serine = a 1,2-diacyl-sn-glycero-3-phospho-L-serine + ethanolamine [RHEA:27606]
  1-hexadecanoyl-2-(9Z-octadecenoyl)-sn-glycero-3-phosphoethanolamine + L-serine = 1-hexadecanoyl-2-(9Z-octadecenoyl)-sn-glycero-3-phospho-L-serine + ethanolamine [RHEA:41484]
  1-octadecanoyl-2-(5Z,8Z,11Z,14Z)-eicosatetraenoyl-sn-glycero-3-phosphoethanolamine + L-serine = 1-octadecanoyl-2-(5Z,8Z,11Z,14Z)-eicosatetraenoyl-sn-glycero-3-phosphoserine + ethanolamine [RHEA:41500]
  1-octadecanoyl-2-(9Z-octadecenoyl)-sn-glycero-3-phosphoethanolamine + L-serine = 1-octadecanoyl-2-(9Z-octadecenoyl)-sn-glycero-3-phospho-L-serine + ethanolamine [RHEA:40795]
  1-(1Z-octadecenyl)-2-(5Z,8Z,11Z,14Z- eicosatetraenoyl)-sn-glycero-3-phosphoethanolamine + L-serine = 1-(1Z-octadecenyl)-2-(5Z,8Z,11Z,14Z-eicosatetraenoyl)-sn-glycero-3-phospho-L-serine + ethanolamine [RHEA:41604]
  1-(1Z-octadecenyl)-2-(9Z-octadecenoyl)-sn-glycero-3-phosphoethanolamine + L-serine = 1-(1Z-octadecenyl)-2-(9Z-octadecenoyl)-sn-glycero-3-phospho-L-serine + ethanolamine [RHEA:41600]
  1-octadecanoyl-2-(4Z,7Z,10Z,13Z,16Z,19Z-docosahexaenoyl)-sn-glycero-3-phosphoethanolamine + L-serine = 1-octadecanoyl-2-(4Z,7Z,10Z,13Z,16Z,19Z-docosahexaenoyl)-sn-glycero-3-phosphoserine + ethanolamine [RHEA:41492]
  1-(1Z-octadecenyl)-2-(4Z,7Z,10Z,13Z,16Z,19Z-docosahexaenoyl)-sn-glycero-3-phosphoethanolamine + L-serine = 1-(1Z-octadecenyl)-2-(4Z,7Z,10Z,13Z,16Z,19Z-docosahexaenoyl)-sn-glycero-3-phospho-L-serine + ethanolamine [RHEA:41496]
  1-hexadecanoyl-2-(4Z,7Z,10Z,13Z,16Z,19Z-docosahexaenoyl)-sn-glycero-3-phosphoethanolamine + L-serine = 1-hexadecanoyl-2-(4Z,7Z,10Z,13Z,16Z,19Z-docosahexaenoyl)-sn-glycero-3-phosphoserine + ethanolamine [RHEA:41488]
Member: L-serine-phosphatidylethanolamine phosphatidyltransferase (EC 2.7.8.29). Genes: Ptdss1_0 (CASCAS_R10837, A0A7K8N4C6)
  a 1,2-diacyl-sn-glycero-3-phosphoethanolamine + L-serine = a 1,2-diacyl-sn-glycero-3-phospho-L-serine + ethanolamine [RHEA:27606]
  a 1,2-diacyl-sn-glycero-3-phosphocholine + L-serine = a 1,2-diacyl-sn-glycero-3-phospho-L-serine + choline [RHEA:45088]
